Heme biosynthesis in archaeon bin1429

Genome GCA_020343435.1 (Other_Archaea); 1 of 14 orthologous groups present.

- GlnS, Glutamyl-tRNA synthetase (COG0008; EC 6.1.1.17): JSW08_02035 (UCD20538.1, 283 aa), JSW08_02785 (UCD20675.1, 199 aa)
  tRNA(Glu) + L-glutamate + ATP = L-glutamyl-tRNA(Glu) + AMP + diphosphate
Not found in this genome: HemA (COG0373), HemL (COG0001), HemB (COG0113), HemC (COG0181), HemD (COG1587), HemE (COG0407), HemF (COG0408), HemN (COG0635), FldA (COG0716), HemY (COG1232), HemJ (COG1981), HemH (COG0276), CysG2 (COG1648)
